Target: Trmt1
Organism: Rattus norvegicus (translated from human by orthology)
Evidence: text mining, prediction, high-throughput screens or automatic expansion of pathway diagrams; not curated as such by hand
Identifier: A0A140UHW6

Text-mined or predicted regulation:
Lyl1 (Protein lyl-1) induces transcription of Trmt1 [ExTRI; PMID 19608273]
Transcription factors without a cited paper, each regulates transcription of Trmt1: A0A8I5ZMQ8, Egr1, Fos, Gata2, Tal1 [PAZAR, DoRothEA confidence D]; Ebf1, Gtf2b, Sin3a, Yy1 [ENCODE-proximal]; Ets1 [HOCOMOCO, PAZAR, DoRothEA confidence C]